Organism: Medicago truncatula
Source: MapMan bin assignment (PLAZA 5.0)

Genes assigned to this bin (3):
- Medtr1g088190
- Medtr3g010330
- Medtr8g104820

MapMan bin: Cell wall organisation > cellulose > cellulose modification > class-B endo-1,4-beta-glucanase
Identifier: 21.1.3.1
Parent bin: Cell wall organisation > cellulose > cellulose modification
